Chlorella Ohadii GEM (fayazsoleymani/c_ohadii_GEM): adenosine nucleotides degradation I
Organism: Chlorella ohadii
6 reactions and 11 genes.
The model file names no subsystems; reactions are grouped by the subsystem or pathway that their identifiers have in BiGG, VMH, KEGG or MetaCyc, so a group may be only a fragment of its pathway.

1. FAD-dependent urate hydroxylase, EC 1.14.13.113
   H+ [mitochondrion] + urate [mitochondrion] + oxygen [mitochondrion] + NADH [mitochondrion] + 3.70487e-05 prot_KAI7840656.1 [0] → (S)-5-hydroxyisourate [mitochondrion] + H2O [mitochondrion] + NAD+ [mitochondrion]
   Genes: KAI7842155.1

2. Man7GlcNAc2 isomer 7A1,2,3B3 1,2-alpha-mannosidase, EC 3.2.1.113
   Man7GlcNAc2-protein-A123B3 + H2O → beta-D-mannopyranose + Man6GlcNAc2-protein-A123  (cytoplasm)
   Genes: KAI7835449.1 or KAI7837180.1

3. 5-oxoprolinase;5-oxo-L-prolinase, EC 3.5.2.9
   5-oxo-L-proline + 2 H2O + ATP → phosphate + H+ + ADP + L-glutamate  (cytoplasm)
   Genes: KAI7839422.1 or KAI7839423.1

4. lipoate acetyltransferase N6-(dihydrolipoyl)lysine:NAD+ oxidoreductase;dihydrolipoyl dehydrogenase;dihydrolipoamide dehydrogenase, EC 1.8.1.4
   Pyruvate-dehydrogenase-dihydrolipoate [mitochondrion] + NAD+ [mitochondrion] + 7.07929e-06 prot_KAI7835803.1 [0] → H+ [mitochondrion] + NADH [mitochondrion] + Pyruvate-dehydrogenase-lipoate [mitochondrion]
   Genes: KAI7839906.1

5. serine deaminase;L-serine ammonia-lyase;L-serine deaminase;L-serine dehydratase, EC 4.3.1.17
   L-serine [cytoplasm] → pmet_4.3.1.17-RXN [0]
   Genes: KAI7841046.1 or KAI7838609.1 or KAI7840796.1

6. lipoyl-protein ligase_chloroplast
   Gcv-H + Lipoyl-ACPs → H+ + Acyl-carrier protein + PROTEIN-LIPOYLLYSINE  (chloroplast)
   Genes: KAI7838568.1 or KAI7845646.1